EMBL GEMs Arcanobacterium urinimassiliense Marseille P3248: genome-scale metabolic model of Arcanobacterium urinimassiliense Marseille P3248
Built automatically with CarveMe from the RefSeq genome (Machado et al. 2018, PMID 30192979).

The model has 912 reactions, 741 metabolites and 362 genes. Metabolites by compartment: cytosol 517, extracellular space 114, periplasm 110.
The model file names no subsystems; reactions are grouped by the subsystem or pathway that their identifiers have in BiGG, VMH, KEGG or MetaCyc, so a group may be only a fragment of its pathway.

Subsystems (reactions, genes):
- Exchange and demand reactions: 115, 0
- Cofactor and Prosthetic Group Biosynthesis: 83, 63
- Transport, Inner Membrane: 73, 27
- Transport: 62, 32
- Alternate Carbon Metabolism: 57, 28
- Cell Envelope Biosynthesis: 52, 30
- Nucleotide Salvage Pathway: 52, 27
- Glycerophospholipid metabolism: 39, 8
- Transport, extracellular: 34, 22
- Inorganic Ion Transport and Metabolism: 24, 7
- Transport, Outer Membrane Porin: 22, 0
- Glycolysis / Gluconeogenesis: 20, 22
- Lipopolysaccharide Biosynthesis / Recycling: 18, 2
- Membrane Lipid Metabolism: 17, 1
- Purine and Pyrimidine Biosynthesis: 13, 13
- Threonine and Lysine Metabolism: 12, 9
- Tyrosine, Tryptophan, and Phenylalanine Metabolism: 12, 9
- Murein Recycling: 10, 5
- Histidine metabolism: 10, 10
- Murein Biosynthesis: 10, 5
- Citric Acid Cycle: 9, 7
- Folate Metabolism: 9, 6
- Methionine Metabolism: 8, 5
- Glycine and Serine Metabolism: 7, 6
- Pentose phosphate pathway: 7, 10
- 4 hydroxyphenylacetate catabolism: 6, 3
- Oxidative Phosphorylation: 6, 7
- Galactose metabolism: 5, 2
- Alanine and Aspartate Metabolism: 5, 5
- Polyprenyl Metabolism: 5, 2
- Transport, Outer Membrane: 5, 0
- Reactions with no subsystem: 5, 3
- Anaplerotic Reactions: 5, 4
- Arginine and proline metabolism: 4, 4
- Cysteine Metabolism: 4, 5
- Tyrosine metabolism: 3, 2
- Pyruvate metabolism: 3, 2
- Nucleotide Metabolism: 3, 2
- Sulfur metabolism: 3, 2
- Carbohydrates and related molecules: 3, 2
- Redox Metabolism: 3, 5
- Purine metabolism: 3, 1
- Fatty acid activation: 3, 3
- PHAs Metabolism: 2, 0
- Glycerolipid metabolism: 2, 6
- Methylglyoxal Metabolism: 2, 3
- Aromatic Compound degradation: 2, 0
- Pyrimidine metabolism: 2, 1
- Riboflavin metabolism: 2, 2
- Fatty Acid Metabolism: 2, 0
- Central Metabolism: 2, 2
- Valine, leucine, and isoleucine metabolism: 2, 1
- Vitamins and Cofactor Biosynthesis: 2, 2
- Biomass and maintenance functions: 2, 3
- Cofactor Metabolism: 2, 2
- Ubiquinone and other terpenoid-quinone biosynthesis: 1, 1
- Aminosugars metabolism: 1, 1
- Nucleotides: 1, 1
- Coenzymes and prosthetic groups: 1, 0
- IMP Biosynthesis: 1, 0
- Amino Acid Metabolism: 1, 1
- Ubiquinone Biosynthesis: 1, 1
- Starch metabolism: 1, 1
- ATP-driven transport: 1, 3
- Folate biosynthesis: 1, 1
- Fatty Acid Degradation: 1, 2
- Glutamate metabolism: 1, 1
- Glycogen Metabolism: 1, 1
- Glyoxylate and dicarboxylate metabolism: 1, 1
- Butanoate metabolism: 1, 0
- Glycine, serine, alanine, and threonine metabolism: 1, 1
- Channel-type facilitator: 1, 4
- Starch and sucrose metabolism: 1, 2
- Inositol phosphate metabolism: 1, 1
- Wood Ljungadhl Pathway: 1, 0
- Nicotinate and nicotinamide metabolism: 1, 1
- Nitrite metabolism: 1, 1
- Respiration: 1, 1
- CoA Biosynthesis: 1, 1
- Nucleotides and nucleic acids: 1, 1
- Vitamin B6 metabolism: 1, 1
- Raffinose Metabolism: 1, 1
- Alternate Carbon source: 1, 1
- Amino acids and related molecules: 1, 0
- Fructose and mannose metabolism: 1, 1
- Secondary transporters: 1, 0
- Glycogen and sucrose metabolism: 1, 0
- Oxidoreduction of electron transfer metabolites: 1, 0
- SUC transport: 1, 0
- Lipopolysaccharide biosynthesis: 1, 1
- Cofactor and Prosthetic Group Metabolism: 1, 2
- Thiamine metabolism: 1, 0
- Tryptophan metabolism: 1, 1
- Aminosugar metabolism: 1, 1

Biomass reaction Biomass reaction: 0.000215957 10-Formyltetrahydrofolate + 0.497466 L-Alanine + 0.000215957 S-Adenosyl-L-methionine + 0.286451 L-Arginine + 0.233442 L-Asparagine + 0.233442 L-Aspartate + 52.4155 ATP + 0.00504062 Calcium + 0.00504062 Chloride + 0.000557809 Coenzyme A + 9.68419e-05 Co2+ + 0.129292 CTP + 0.000686609 Cu2+ + 0.0886878 L-Cysteine + 0.0253397 DATP + 0.0261638 DCTP + 0.0261638 DGTP + 0.0253397 DTTP + 0.000215957 Flavin adenine dinucleotide oxidized + 0.00650293 Fe2+ + 0.00756142 Fe3+ + 0.254849 L-Glutamine + 0.254849 L-Glutamate + 0.59329 Glycine + 0.208303 GTP + 47.0666 H2O + 0.0917461 L-Histidine + 0.281354 L-Isoleucine + 0.189029 Potassium + 0.436303 L-Leucine + 0.332324 L-Lysine + 0.148832 L-Methionine + 0.00840103 Magnesium + 0.000215957 5,10-Methylenetetrahydrofolate + 0.000669178 Mn2+ + 9.68419e-05 Menaquinol 8 + 0.00177318 Nicotinamide adenine dinucleotide + 0.000432883 Nicotinamide adenine dinucleotide phosphate + 0.179414 L-Phenylalanine + 0.214074 L-Proline + 0.000215957 Pyridoxal 5'-phosphate + 0.000215957 Riboflavin + 0.208977 L-Serine + 0.004201 Sulfate + 0.000215957 5,6,7,8-Tetrahydrofolate + 0.000215957 Thiamine diphosphate + 0.245675 L-Threonine + 0.0550478 L-Tryptophan + 0.133541 L-Tyrosine + 0.0968419 Undecaprenyl-diphospho-N-acetylmuramoyl-(N-acetylglucosamine)-L-ala-D-glu-meso-2,6-diaminopimeloyl-D-ala-D-ala + 0.139553 UTP + 0.409798 L-Valine + 0.000330231 Zinc => 52.2462 ADP + 52.2462 H+ + 52.242 Phosphate + 0.749462 Diphosphate